Organism: Permianibacter aggregans. Proteins placed by automatic annotation (unreviewed entries).

Member: dTDP-4-dehydrorhamnose reductase (EC 1.1.1.133). Genes: EV696_10177 (A0A4R6UUR4)
  dTDP-beta-L-rhamnose + NADP(+) = dTDP-4-dehydro-beta-L-rhamnose + NADPH + H(+) [RHEA:21796]

Pathway: LPS O-antigen biosynthesis (bacterial outer membrane biogenesis) in Permianibacter aggregans.
